Benzoate degradation (catBCIJFD Operon activation) (SMP0540470)

Organism: Escherichia coli str. K-12 substr. MG1655
Category: Metabolite Pathway / Metabolic
Propagated by homology from SMP0290490

Description:
The benzoate degradation pathway involves the conversion of benzoate into intermediates that can enter central metabolic pathways such as the TCA cycle. This process is mediated by the catBCIJFD operon, which encodes enzymes responsible for the ortho-cleavage pathway of catechol, a key intermediate in benzoate catabolism. The catBCIJFD operon is made up of 6 genes (catB, catC, catI, catJ, catF and catD). It is regulated by two genes outside of the operon - CatM and an adjacent gene, benM, which encode LysR-type transcriptional regulators that can act both as activators and repressors of the catBCIJFD operon. cis,cis-muconate (CCM), produced from catechol ring cleavage, interacts with the LysR-type transcriptional regulator, to activate expression catBCIJFD operon. catB encodes Muconate cycloisomerase 1, an enzyme that converts cis,cis-muconate (a product of catechol cleavage) into muconolactone, catC encodes Muconolactone Delta-isomerase, which converts muconolactone into beta-ketoadipate enol-lactone, catD encodes β-ketoadipate enol-lactone hydrolase II also referred to as 3-oxoadipate enol-lactonase 2, which catalyzes the formation of beta-ketoadipate from beta-ketoadipate enol-lactone, catI and catJ encode 3-oxoadipate CoA-transferase subunit A and 3-oxoadipate CoA-transferase subunit B, which catalyze conversion of beta-ketoadipate to beta-ketoadipyl-CoA and lastly, catF encodes Beta-ketoadipyl-CoA thiolase, which converts beta-ketoadipyl-CoA into Succinyl-CoA and Acetyl-CoA which can then enter the TCA cycle.

Proteins:
Beta-galactosidase (lacZ, P00722); Thioredoxin; Uncharacterized protein

Genes in the diagram:
ICJKHHIM_00153, ICJKHHIM_00045, ICJKHHIM_00097, ICJKHHIM_00139, pilL, ICJKHHIM_00009, pilV

Compounds and other labels in the diagram:
3-Oxoadipyl-CoA; Acetyl-CoA; Catechol; cis,cis-Muconic acid; Coenzyme A; Hydrogen Ion; Oxygen; Promoter; Protein; Succinic acid; Succinyl-CoA; Thioredoxin; Water